Organism: Chlorobium limicola, genome GCF_000020465.1 (Chlorobiota); 7 of 12 orthologous groups of one pathway present.

- AtpA, FoF1-type ATP synthase, alpha subunit (COG0056; EC 7.1.2.2): CLIM_RS11710 (WP_012467220.1, 526 aa)
- AtpD, FoF1-type ATP synthase, beta subunit (COG0055; EC 7.1.2.2): CLIM_RS00140 (WP_012465018.1, 462 aa)
- AtpG, FoF1-type ATP synthase, gamma subunit (COG0224; EC 7.1.2.2): CLIM_RS11705 (WP_012467219.1, 291 aa)
- AtpH, FoF1-type ATP synthase, delta subunit (COG0712; EC 7.1.2.2): CLIM_RS12475 (WP_012467371.1, 181 aa)
- AtpC, FoF1-type ATP synthase, epsilon subunit (COG0355; EC 7.1.2.2): CLIM_RS00135 (WP_012465017.1, 88 aa)
- AtpF, FoF1-type ATP synthase, membrane subunit b or b' (COG0711; EC 7.1.2.2): CLIM_RS12480 (WP_012467372.1, 175 aa)
- AtpE, FoF1-type ATP synthase, membrane subunit c/Archaeal/vacuolar-type H+-ATPase, subunit K (COG0636; EC 7.1.2.2): CLIM_RS12485 (WP_012467373.1, 73 aa)
Not found in this genome: AtpB (COG0356), AtpI (COG3312), AtpZ (COG5336), Atp1 (COG5756), AtpR (COG5757)

Pathway or system: FoF1-type ATP synthase.
